IMP biosynthesis via salvage pathway in Acidisarcina polymorpha

Class: Purine metabolism. Proteins placed by automatic annotation (unreviewed entries).

Sub-pathway: IMP from hypoxanthine
Step 1 of 1: hypoxanthine phosphoribosyltransferase (EC 2.4.2.8). Genes: ACPOL_5183 (A0A2Z5G6M1)
  IMP + diphosphate = hypoxanthine + 5-phospho-alpha-D-ribose 1-diphosphate [RHEA:17973]
  GMP + diphosphate = guanine + 5-phospho-alpha-D-ribose 1-diphosphate [RHEA:25424]
